Thermosynechococcus sp. JY1331

Carbohydrate-active enzymes of this genome, by CAZy family (locus or protein name [GenBank protein]).
Taxonomy ID: 3074098
Lineage: cellular organisms; Bacteria; Bacillati; Cyanobacteriota/Melainabacteria group; Cyanobacteriota; Cyanophyceae; Acaryochloridales; Thermosynechococcaceae; Thermosynechococcus; unclassified Thermosynechococcus
Glycoside Hydrolases (GH) in 15 proteins; GlycosylTransferases (GT) in 56 proteins; Carbohydrate Esterases (CE) in 4 proteins; Carbohydrate-Binding Modules (CBM) in 1 proteins

GH3
  RHJ31_01920 [WNC55661.1]
GH10
  RHJ31_09380 [WNC54595.1]
GH23
  RHJ31_11065 [WNC54919.1]
GH38
  RHJ31_00640 [WNC55424.1]
GH57
  RHJ31_07050 [WNC54147.1]
  RHJ31_08930 [WNC54513.1]
  RHJ31_08680 [WNC54464.1]
GH77
  RHJ31_01380 (MalQ) [WNC56505.1]
GH102
  RHJ31_09975 [WNC54710.1]
GH104
  RHJ31_02245 [WNC55717.1]
GH116
  RHJ31_11615 [WNC55026.1]
GH176
  RHJ31_03950 [WNC56042.1]
GHnc
  RHJ31_10990 [WNC54905.1]
  RHJ31_06025 [WNC56428.1]
GT2
  RHJ31_00175 [WNC55338.1]
  RHJ31_11630 (fragment) [WNC55029.1]
  RHJ31_00720 [WNC55438.1]
  RHJ31_00945 [WNC55481.1]
  RHJ31_11980 [WNC55096.1]
  RHJ31_10075 [WNC54728.1]
  RHJ31_10080 [WNC54729.1]
  RHJ31_05055 [WNC56249.1]
  RHJ31_09220 [WNC54567.1]
  RHJ31_10980 [WNC54903.1]
  RHJ31_04280 [WNC56103.1]
  RHJ31_12010 [WNC55102.1]
  RHJ31_10045 [WNC54723.1]
  RHJ31_00525 [WNC55403.1]
  RHJ31_00180 [WNC55339.1]
  RHJ31_09145 [WNC54552.1]
  RHJ31_04285 [WNC56104.1]
  RHJ31_12515 [WNC55195.1]
  RHJ31_05705 [WNC56369.1]
GT4
  RHJ31_11960 (fragment) [WNC56565.1]
  RHJ31_05890 [WNC56404.1]
  RHJ31_12435 (fragment) [WNC55182.1]
  RHJ31_08175 [WNC54364.1]
  RHJ31_12990 [WNC55283.1]
  RHJ31_11990 (fragment) [WNC55098.1]
  RHJ31_01895 [WNC56510.1]
  RHJ31_09155 [WNC54554.1]
  RHJ31_05885 [WNC56403.1]
  RHJ31_11985 [WNC55097.1]
  RHJ31_00440 [WNC55386.1]
GT4+GT2
  RHJ31_12000 (fragment) [WNC55100.1]
GT5
  RHJ31_01100 (GlgA) [WNC55508.1]
GT9
  RHJ31_07740 [WNC54279.1]
GT11
  RHJ31_10085 [WNC54730.1]
GT19
  RHJ31_00495 (LpxB) [WNC55397.1]
GT21
  RHJ31_09550 (HpnI) [WNC54626.1]
GT26
  RHJ31_11750 [WNC55051.1]
  RHJ31_07980 [WNC54326.1]
GT28
  RHJ31_04205 (MurG) [WNC56089.1]
GT35
  RHJ31_03995 (GlgP) [WNC56050.1]
  RHJ31_10725 [WNC54853.1]
  RHJ31_06545 [WNC54055.1]
GT39
  RHJ31_03290 [WNC55914.1]
GT41
  RHJ31_00145 [WNC55333.1]
  RHJ31_12450 [WNC55185.1]
GT51
  RHJ31_03915 [WNC56035.1]
  RHJ31_05500 [WNC56530.1]
GT119
  RHJ31_10410 (RodA) [WNC54793.1]
  RHJ31_05925 (RodA) [WNC56411.1]
  RHJ31_08065 [WNC54343.1]
GT121
  RHJ31_07390 [WNC54210.1]
GT122
  RHJ31_11965 (fragment) [WNC55093.1]
GTnc
  RHJ31_10090 [WNC54731.1]
  RHJ31_02750 [WNC55813.1]
  RHJ31_00690 (PseG) [WNC55432.1]
CE4
  RHJ31_02220 [WNC55712.1]
  RHJ31_07565 [WNC54245.1]
CE9
  RHJ31_06475 (NagA) [WNC54041.1]
CE11
  RHJ31_04315 (LpxC) [WNC56110.1]
CBM48+GH13
  RHJ31_12970 (GlgB) [WNC55280.1]